# CELSR2
Organism: Pan troglodytes

Receptors in cell-cell communication lists:
CELSR2: listed by ConnectomeDB2025; inferred from the human pair; PMID 17618280